XMP biosynthesis via de novo pathway in Pseudomonas nicosulfuronedens

Class: Purine metabolism. Proteins placed by automatic annotation (unreviewed entries).

Sub-pathway: XMP from IMP
Step 1 of 1: IMP dehydrogenase (EC 1.1.1.205). Genes: guaB (FAS41_19160, A0A5R9QXQ0)
  IMP + NAD(+) + H2O = XMP + NADH + H(+) [RHEA:11708]
